TRNA-queuosine biosynthesis in Propionimicrobium lymphophilum ACS-093-V-SCH5

Class: tRNA modification. Proteins placed by automatic annotation (unreviewed entries).

Member: tRNA-guanosine(34) preQ1 transglycosylase (EC 2.4.2.29). Genes: tgt (HMPREF9306_01484, S2WGZ9)
  7-aminomethyl-7-carbaguanine + guanosine(34) in tRNA = 7-aminomethyl-7-carbaguanosine(34) in tRNA + guanine [RHEA:24104]
